Vezf1
Organism: Rattus norvegicus (translated from human by orthology)
Identifier: A0A8I5ZLS0

Regulation collected from pathway and interaction resources:
A0A0G2JSI8 regulates transcription of Vezf1 [HTRIdb; PMID 20610535]